One subsystem of EMBL GEMs Martelella mediterranea DSM 17316 MACL11, a genome-scale metabolic model of Martelella mediterranea DSM 17316 MACL11: 7 reactions and 1 gene.
The model file names no subsystems; reactions are grouped by the subsystem or pathway that their identifiers have in BiGG, VMH, KEGG or MetaCyc, so a group may be only a fragment of its pathway.

reaction | equation | compartment | EC | gene rule | PMID
FMN dependent monooxygenase  ethanesulfonate | O2 + Ethanesulfonate + Flavin mononucleotide reduced → Acetaldehyde + FMN + H+ + H2O + Sulfite | cytosol | - | WP_018065354.1 | -
FmnRD dependent monooxygenase  methanesulfonate | Methanesulfonate + O2 + Flavin mononucleotide reduced → Formaldehyde + FMN + H+ + H2O + Sulfite | cytosol | - | WP_018065354.1 | -
FMN dependent monooxygenase  butanesulfonate | O2 + Butanesulfonate + Flavin mononucleotide reduced → Butanal + FMN + H+ + H2O + Sulfite | cytosol | - | WP_018065354.1 | -
FMN dependent monooxygenase  hexanesulfonate | O2 + Flavin mononucleotide reduced + Hexanesulfonate → FMN + H+ + H2O + Sulfite + Hexanal | cytosol | - | WP_018065354.1 | -
FMN dependent monooxygenase  taurine | O2 + Taurine + Flavin mononucleotide reduced → FMN + H+ + H2O + Sulfite + Aminoacetaldehyde | cytosol | - | WP_018065354.1 | -
FMN dependent monooxygenase  sulfoacetate | O2 + Flavin mononucleotide reduced + Sulfoacetate → FMN + Glyoxylate + H+ + H2O + Sulfite | cytosol | - | WP_018065354.1 | -
FMN dependent monooxygenase  isethionate | O2 + Flavin mononucleotide reduced + Isethionate → FMN + Glycolaldehyde + H+ + H2O + Sulfite | cytosol | - | WP_018065354.1 | -

Subsystem: Phosphate and sulfur